XMP biosynthesis via de novo pathway in Hominimerdicola alba 8

Class: Purine metabolism. Proteins placed by automatic annotation (unreviewed entries).

Sub-pathway: XMP from IMP
Step 1 of 1: IMP dehydrogenase (EC 1.1.1.205). Genes: guaB (CUS_7408, E9S832)
  IMP + NAD(+) + H2O = XMP + NADH + H(+) [RHEA:11708]
